Secondary metabolism

Organism: Ananas comosus
Source: Plant Reactome R-ACO-2744344; GO: secondary metabolite biosynthetic process (GO:0044550)

Inferred computationally, by protein orthology, from the curated rice pathway; names of forms and residue numbers follow that pathway's proteins.

Part of: Metabolism and regulation
Contains the pathways:
- 13-LOX and 13-HPL pathway
- Carotenoid biosynthesis
- Divinyl ether biosynthesis II (13-LOX)
- Ent-kaurene biosynthesis
- Flavonoid biosynthesis
- Galactosylcyclitol biosynthesis
- Geranylgeranyldiphosphate biosynthesis II (plastidic)
- Hydroxycinnamic acid serotonin amides biosynthesis
- Kievitone biosynthesis
- Lactucaxanthin biosynthesis
- Leucodelphinidin biosynthesis
- Leucopelargonidin and leucocyanidin biosynthesis
- Linear furanocoumarin biosynthesis
- Lycopene catabolism
- Mevalonate pathway
- Momilactone biosynthesis
- Monoterpene biosynthesis
- Myo-inositol biosynthesis
- Oleoresin monoterpene volatiles biosynthesis
- Phaseic acid biosynthesis
- Phenylpropanoid biosynthesis, initial reactions
- Phenylpropanoid biosynthesis
- Phytic acid biosynthesis
- Phytyl-PP biosynthesis
- Pinobanksin biosynthesis
- Polyisoprenoid biosynthesis
- Resveratrol biosynthesis
- Salicylate biosynthesis
- Secologanin and strictosidine biosynthesis
- Sterol biosynthesis
- Suberin biosynthesis
- Tricin biosynthesis
- UDP-N-acetylgalactosamine biosynthesis
- Wighteone and luteone biosynthesis

Members (sub-pathways included) (93): Aco000274.1.path1, Aco000729.1.path1, Aco000772.1.path1, Aco002693.1.path1, Aco002886.1.path1, Aco003323.1.path1, Aco003857.1.path1, Aco003885.1.path1, Aco003977.1.path1, Aco004066.1.path1, Aco004768.1.path1, Aco004813.1.path1, Aco006987.1.path1, Aco007241.1.path1, Aco007727.1.path1, Aco008912.1.path1, Aco009734.1.path1, Aco011150.1.path1, Aco011529.1.path1, Aco011766.1.path1, Aco013002.1.path1, Aco013943.1.path1, Aco014765.1.path1, Aco014897.1.path1, Aco014922.1.path1, Aco015672.1.path1, Aco015881.1.path1, Aco016034.1.path1, Aco016421.1.path1, Aco016743.1.path1, Aco017232.1.path1, Aco018450.1.path1, Aco018832.1.path1, Aco019687.1.path1, Aco020895.1.path1, Aco023228.1.path1, Aco023635.1.path1, Aco023952.1.path1, Aco027712.1.path1, Aco027752.1.path1, Aco028186.1.path1, Aco029883.1.path1, Aco030260.1.path1, HMGR, LOC109703593, LOC109703812, LOC109704503, LOC109706538, LOC109706587, LOC109706736, LOC109706777, LOC109707014, LOC109708013, LOC109708252, LOC109708631, LOC109709512, LOC109709559, LOC109710992, LOC109711536, LOC109712077, LOC109712232, LOC109712680, LOC109712711, LOC109713629, LOC109713757, LOC109714172, LOC109714267, LOC109714699, LOC109715707, LOC109715880, LOC109716577, LOC109717263, LOC109717362, LOC109717385, LOC109718585, LOC109719641, LOC109720066, LOC109720806, LOC109720819, LOC109721343, LOC109721844, LOC109722505, LOC109722578, LOC109722818, LOC109723431, LOC109724930, LOC109724994, LOC109725866, LOC109726095, LOC109726779, LOC109727193, LOC109727454, LOC109729001